Organism: Methylobacterium soli. Proteins placed by automatic annotation (unreviewed entries).

Sub-pathway: CMP-3-deoxy-D-manno-octulosonate from 3-deoxy-D-manno-octulosonate and CTP
Step 1 of 1: 3-deoxy-manno-octulosonate cytidylyltransferase (EC 2.7.7.38). Genes: kdsB (F6X53_07295, A0A6L3T0Z7)
  3-deoxy-alpha-D-manno-oct-2-ulosonate + CTP = CMP-3-deoxy-beta-D-manno-octulosonate + diphosphate [RHEA:23448]

Pathway: CMP-3-deoxy-D-manno-octulosonate biosynthesis (nucleotide-sugar biosynthesis) in Methylobacterium soli.
